Organism: Owenweeksia hongkongensis DSM 17368, genome GCF_000236705.1 (Bacteroidota); 2 of 17 orthologous groups of one pathway present.

- Ycf3, Photosystem I assembly protein Ycf3, contains TPR repeats (COG5713): OWEHO_RS13905 (WP_014203126.1, 663 aa), OWEHO_RS17790 (WP_014201186.1, 672 aa)
- Ycf37, Photosystem I assembly protein Ycf37, contains TPR repeats (COG5714): OWEHO_RS00580 (WP_014200500.1, 670 aa), OWEHO_RS12920 (WP_014202931.1, 248 aa), OWEHO_RS14925 (WP_014203324.1, 640 aa)
Not found in this genome: PsaA (COG5701), PsaB (COG5702), PsaC (COG5703), PsaD (COG5704), PsaE (COG5705), PsaF (COG5706), PsaI (COG5707), PsaJ (COG5708), PsaK (COG5709), PsaL (COG5710), PsaM (COG5711), Ycf4 (COG5712), Ycf33 (COG5715), LHCA5 (COG5743), PsaX (COG5745)

Pathway or system: Photosystem I.
